Protoheme biosynthesis in Nesterenkonia sandarakina

Class: Porphyrin-containing compound metabolism. Proteins placed by automatic annotation (unreviewed entries).

Member: coproporphyrinogen III oxidase (coproporphyrin-forming) (EC 1.3.3.15). Genes: AVL63_01200 (A0A0W8IFJ9)
  coproporphyrinogen III + 3 O2 = coproporphyrin III + 3 H2O2 [RHEA:43436]
Member: coproporphyrin ferrochelatase (EC 4.99.1.9). Genes: cpfC (AVL63_01210, A0A0W8IGN9)
  Fe-coproporphyrin III + 2 H(+) = coproporphyrin III + Fe(2+) [RHEA:49572]
